MapMan bin: Protein biosynthesis > organelle machinery > mitochondrial ribosome > small ribosomal subunit proteome > component mtRPS21 or psRPS21
Species: Schrenkiella parvula
Database: MapMan bin assignment (PLAZA 5.0)
Identifier: 17.7.1.2.18
Parent bin: Protein biosynthesis > organelle machinery > mitochondrial ribosome > small ribosomal subunit proteome

Genes assigned to this bin (2):
- Sp2g16270
- Sp2g26420
